Organism: Methylacidimicrobium tartarophylax. Proteins placed by automatic annotation (unreviewed entries).

Sub-pathway: sulfite from sulfate
Step 1 of 3: sulfate adenylyltransferase (EC 2.7.7.4); adenylyl-sulfate kinase (EC 2.7.1.25). Genes: cysNC (MAMT_00963, A0A5E6MA26)
  sulfate + ATP + H(+) = adenosine 5'-phosphosulfate + diphosphate [RHEA:18133]
  adenosine 5'-phosphosulfate + ATP = 3'-phosphoadenylyl sulfate + ADP + H(+) [RHEA:24152]
Step 3 of 3: phosphoadenylyl-sulfate reductase (thioredoxin) (EC 1.8.4.8). Genes: cysH (MAMT_00961, A0A5E6MCL9)
  [thioredoxin]-disulfide + sulfite + adenosine 3',5'-bisphosphate + 2 H(+) = [thioredoxin]-dithiol + 3'-phosphoadenylyl sulfate [RHEA:11724]

Pathway: hydrogen sulfide biosynthesis (sulfur metabolism) in Methylacidimicrobium tartarophylax.
